A KEGG organism pathway
Organism: Temnothorax longispinosus (Eukaryotes > Animals > Insects > Hymenoptera)
Projected from a reference pathway through KEGG orthologs, so not all of it need apply to this organism.
Only part of this genome's gene assignments is listed here.

[Reactions]
1,2-Dihydronaphthalene-1,2-diol => Naphthalene-1,2-diol. 1,2-Dihydronaphthalene-1,2-diol + NADP+ <=> Naphthalene-1,2-diol + NADPH + H+ (R07015, EC 1.3.1.20). Catalysed by dihydrodiol dehydrogenase / D-xylose 1-dehydrogenase (NADP): 139817668.
Chloral hydrate => Trichloroethanol. Chloral hydrate + NADH + H+ <=> Trichloroethanol + NAD+ + H2O (R07105, EC 1.1.1.1). Catalysed by S-(hydroxymethyl)glutathione dehydrogenase / alcohol dehydrogenase: Fdh (139810185).
Trichloroethanol <=> Trichloroethanol glucuronide. Trichloroethanol + UDP-glucuronate <=> Trichloroethanol glucuronide + UDP (R07106, EC 2.4.1.17). Catalysed by glucuronosyltransferase: 139808101, 139808137, 139808228, 139808348, 139811389, 139814652, 139814852, 139816714, 139820962, 139821920.
4-(N-Nitrosomethylamino)-1-(3-pyridyl)-1-butanone => 4-(Methylnitrosamino)-1-(3-pyridyl)-1-butanol. 4-(N-Nitrosomethylamino)-1-(3-pyridyl)-1-butanone + NADPH + H+ <=> 4-(Methylnitrosamino)-1-(3-pyridyl)-1-butanol + NADP+ (R09420, EC 1.1.1.184). Catalysed by carbonyl reductase 1: 139811045.
Links 4-(Methylnitrosamino)-1-(3-pyridyl)-1-butanol and 4-(Methylnitrosamino)-1-(3-pyridyl)-1-butanol glucuronide. 4-(Methylnitrosamino)-1-(3-pyridyl)-1-butanol + UDP-glucuronate <=> 4-(Methylnitrosamino)-1-(3-pyridyl)-1-butanol glucuronide + UDP (R09426, EC 2.4.1.17). Catalysed by glucuronosyltransferase: 139808101, 139808137, 139808228, 139808348, 139811389, 139814652, 139814852, 139816714, 139820962, 139821920.
Links 4-(Methylnitrosamino)-1-(3-pyridyl)-1-butanol and NNAL-N-glucuronide. 4-(Methylnitrosamino)-1-(3-pyridyl)-1-butanol + UDP-glucuronate <=> NNAL-N-glucuronide + UDP (R09427, EC 2.4.1.17). Catalysed by glucuronosyltransferase: 139808101, 139808137, 139808228, 139808348, 139811389, 139814652, 139814852, 139816714, 139820962, 139821920.

This pathway is Metabolism of xenobiotics by cytochrome P450 - Temnothorax longispinosus.
KEGG pathway tln00980
Class: Metabolism > Xenobiotics biodegradation and metabolism
